L-proline degradation into L-glutamate in Dictyobacter kobayashii

Class: Amino-acid degradation. Proteins placed by automatic annotation (unreviewed entries).

Sub-pathway: L-glutamate from L-proline
Step 1 of 2: proline dehydrogenase (EC 1.5.5.2). Genes: putA (KDK_18420, A0A402AG25)
  L-proline + a quinone = (S)-1-pyrroline-5-carboxylate + a quinol + H(+) [RHEA:23784]
